glutathione-mediated detoxification I in Corynebacterium pseudopelargi
Subsystem of Corynebacterium-Pseudopelargi (paromita98/RECONSTRUCTION-OF-GENOME-SCALE-METABOLIC-MODEL), a genome-scale metabolic model of Corynebacterium pseudopelargi. It holds 8 reactions and 1 gene.

1. glutathione gamma-glutamylaminopeptidase (rxn00350_c0), EC 3.4.19.13
   H2O + GSH => L-Glutamate + Cys-Gly  (cytosol)

2. L-Cysteine hydrogen-sulfide-lyase (deaminating; pyruvate-forming) (rxn00566_c0), EC 4.4.1.1, 4.2.1.15
   H2O + L-Cysteine => H+ + Pyruvate + NH3 + H2S  (cytosol)
   Genes: NZ_CP033898_1_538592_539713

3. L-Cystine L-Cysteine-lyase (deaminating) (rxn01735_c0), EC 4.4.1.1, 4.2.1.15
   H2O + L-Cystine <=> Pyruvate + NH3 + Thiocysteine  (cytosol)
   Genes: NZ_CP033898_1_538592_539713

4. Cystathionine L-homocysteine-lyase (deaminating) (rxn00950_c0), EC 4.4.1.13, 4.4.1.6, 4.4.1.8
   H2O + Cystathionine => Pyruvate + NH3 + Homocysteine  (cytosol)

5. Selenocystathionine L-homocysteine-lyase (deaminating) (rxn03379_c0), EC 4.4.1.13, 4.4.1.6, 4.4.1.8
   H2O + Selenocystathionine => Pyruvate + NH3 + Selenohomocysteine  (cytosol)

6. S-Alkyl-L-cysteine alkylthiol-lyase (deaminating) (rxn06282_c0), EC 4.4.1.13, 4.4.1.6, 4.4.1.8
   H2O + H+ + S-Alkyl-L-cysteine => Pyruvate + NH3 + Alkyl thiol  (cytosol)

7. RS-CH2-CH(NH3+)COO- thiol-lyase (deaminating) (rxn06404_c0), EC 4.4.1.13, 4.4.1.6, 4.4.1.8
   H2O + H+ + S-Aryl-L-cysteine => Pyruvate + NH3 + RSH  (cytosol)

8. L-cystathionine L-homocysteine-lyase (deaminating; pyruvate-forming) (rxn15166_c0), EC 4.4.1.13, 4.4.1.6, 4.4.1.8
   H2O + (2R)-2-azaniumyl-4-{[(2R)-2-azaniumyl-2-carboxylatoethyl]sulfanyl}butanoate => Pyruvate + NH3 + Homocysteine  (cytosol)